1,6-anhydro-N-acetylmuramate degradation in Rhizobium vallis

Class: Amino-sugar metabolism. Proteins placed by automatic annotation (unreviewed entries).

Member: anhydro-N-acetylmuramic acid kinase (EC 2.7.1.170). Genes: anmK (EFQ99_12315, A0A3S0TCR7)
  1,6-anhydro-N-acetyl-beta-muramate + ATP + H2O = N-acetyl-D-muramate 6-phosphate + ADP + H(+) [RHEA:24952]
